EMBL GEMs Fontibacillus panacisegetis DSM 28129: Aromatic Compounds Degradation, B Ketoadipate pathway
Organism: Fontibacillus panacisegetis DSM 28129
6 reactions and 2 genes.
The model file names no subsystems; reactions are grouped by the subsystem or pathway that their identifiers have in BiGG, VMH, KEGG or MetaCyc, so a group may be only a fragment of its pathway.

1. Benzoate 1,2-dioxygenase (BZ12DOX), EC 1.14.12.10
   H+ + NADH + O2 + Benzoate → NAD+ + Cis-1,2-Dihydroxycyclohexa-3,5-diene-1-carboxylate  (cytosol)

2. 1,2-dihydrodihydroxybenzoate dehydrogenase (BZDIOLDH), EC 1.3.1.25
   NAD+ + Cis-1,2-Dihydroxycyclohexa-3,5-diene-1-carboxylate → CO2 + NADH + Catechol  (cytosol)
   Genes: WP_091226117.1

3. Catechol 1,2-dioxygenase; (CATDOX), EC 1.13.11.1
   O2 + Catechol → 2 H+ + Cis,cis-Muconate  (cytosol)

4. Muconate cycloisomerase (MUCCYCI), EC 5.5.1.1
   H+ + Cis,cis-Muconate ⇌ Mucolactone  (cytosol)

5. Mucolactone isomerase (MUCLI), EC 5.3.3.4
   Mucolactone ⇌ 5-Oxo-4,5-dihydrofuran-2-acetate  (cytosol)

6. 3-oxoadipate enol-lactone hydrolase (OXOAEL), EC 3.1.1.24
   H2O + 5-Oxo-4,5-dihydrofuran-2-acetate → H+ + 3-Oxoadipate  (cytosol)
   Genes: WP_091235112.1

Genes: WP_091226117.1, WP_091235112.1